LPS lipid A biosynthesis in Candidatus Jettenia caeni

Class: Bacterial outer membrane biogenesis. Proteins placed by automatic annotation (unreviewed entries).

Member: UDP-3-O-(3-hydroxymyristoyl)glucosamine N-acyltransferase (EC 2.3.1.191). Genes: lpxD (KSU1_B0313, I3IHH5), lpxD (KSU1_D0618, I3IQD2)
  a UDP-3-O-[(3R)-3-hydroxyacyl]-alpha-D-glucosamine + a (3R)-hydroxyacyl-[ACP] = a UDP-2-N,3-O-bis[(3R)-3-hydroxyacyl]-alpha-D-glucosamine + holo-[ACP] + H(+) [RHEA:53836]
